D-glycero-D-manno-heptose 7-phosphate biosynthesis in Marivirga tractuosa DSM 4126

Class: Carbohydrate biosynthesis. Proteins placed by automatic annotation (unreviewed entries).

Sub-pathway: D-glycero-alpha-D-manno-heptose 7-phosphate and D-glycero-beta-D-manno-heptose 7-phosphate from sedoheptulose 7-phosphate
Step 1 of 1: D-sedoheptulose-7-phosphate isomerase (EC 5.3.1.28). Genes: gmhA (Ftrac_2623, E4TPN7)
  2 D-sedoheptulose 7-phosphate = D-glycero-alpha-D-manno-heptose 7-phosphate + D-glycero-beta-D-manno-heptose 7-phosphate [RHEA:27489]
